Alanine, aspartate and glutamate metabolism in Oleispira sp.
Subsystem of Oleispira_sp__MAG_02__testmultiplegenomes_RAST_fbamodel_SEED_model (TheMEMOLab/SalmonMicrobialGenomeAtlas_SMGA), a genome-scale metabolic model of Oleispira sp.. It holds 13 reactions and 21 genes.
The model file names no subsystems; reactions are grouped by the subsystem or pathway that their identifiers have in BiGG, VMH, KEGG or MetaCyc, so a group may be only a fragment of its pathway.

- L-Argininosuccinate <-> L-Arginine + Fumarate in the cytosol_0. 2 Nomega L argininosuccinate arginine lyase fumarate forming (EC 4.3.2.1), encoded by Oleispira_sp._MAG_02__testmultiplegenomes.RAST.CDS.1377.
- H2O + 2 ATP + CO2 + NH3 -> 2 ADP + Phosphate + 3 H+ + Carbamoylphosphate in the cytosol_0. Carbon dioxide ammonia ligase ADP forming carbamate phosphorylating (EC 6.3.4.16, 6.3.4.16-), encoded by Oleispira_sp._MAG_02__testmultiplegenomes.RAST.CDS.362.
- H2O + L-Asparagine -> NH3 + L-Aspartate in the cytosol_0. L-Asparagine amidohydrolase (EC 3.5.1.1, 3.5.1.38), encoded by Oleispira_sp._MAG_02__testmultiplegenomes.RAST.CDS.1950.
- H2O + O2 + L-Aspartate -> NH3 + H2O2 + Oxaloacetate in the cytosol_0. L-Aspartic acid:oxygen oxidoreductase (deaminating) (EC 1.4.3.16, 1.4.3.2), encoded by Oleispira_sp._MAG_02__testmultiplegenomes.RAST.CDS.2061.
- 2-Oxoglutarate + L-Aspartate <-> L-Glutamate + Oxaloacetate in the cytosol_0. L-Aspartate:2-oxoglutarate aminotransferase (EC 2.6.1.1), encoded by Oleispira_sp._MAG_02__testmultiplegenomes.RAST.CDS.2500 or Oleispira_sp._MAG_02__testmultiplegenomes.RAST.CDS.93.
- 2-Oxoglutarate + L-Alanine <-> Pyruvate + L-Glutamate in the cytosol_0. L-Alanine:2-oxoglutarate aminotransferase (EC 2.6.1.2), encoded by Oleispira_sp._MAG_02__testmultiplegenomes.RAST.CDS.496.
- L-Glutamine + D-fructose-6-phosphate <-> L-Glutamate + D-Glucosamine phosphate in the cytosol_0. L glutamine D fructose 6 phosphate isomerase deaminating (EC 2.6.1.16), encoded by Oleispira_sp._MAG_02__testmultiplegenomes.RAST.CDS.948.
- H2O + NAD + L-Glutamate <-> NADH + NH3 + 2-Oxoglutarate + H+ in the cytosol_0. L-Glutamate:NAD+ oxidoreductase (deaminating) (EC 1.4.1.2, 1.4.1.3, 1.4.1.4), encoded by Oleispira_sp._MAG_02__testmultiplegenomes.RAST.CDS.1175.
- H2O + NADP + L-Glutamate <-> NADPH + NH3 + 2-Oxoglutarate + H+ in the cytosol_0. L-Glutamate:NADP+ oxidoreductase (deaminating) (EC 1.4.1.3, 1.4.1.4), encoded by (Oleispira_sp._MAG_02__testmultiplegenomes.RAST.CDS.1853 or Oleispira_sp._MAG_02__testmultiplegenomes.RAST.CDS.429 or Oleispira_sp._MAG_02__testmultiplegenomes.RAST.CDS.257) or Oleispira_sp._MAG_02__testmultiplegenomes.RAST.CDS.1854 or Oleispira_sp._MAG_02__testmultiplegenomes.RAST.CDS.1128.
- NADP + 2 L-Glutamate <-> NADPH + 2-Oxoglutarate + L-Glutamine + H+ in the cytosol_0. L-Glutamate:NADP+ oxidoreductase (transaminating) (EC 1.4.1.13), encoded by Oleispira_sp._MAG_02__testmultiplegenomes.RAST.CDS.1854 and (Oleispira_sp._MAG_02__testmultiplegenomes.RAST.CDS.257 or Oleispira_sp._MAG_02__testmultiplegenomes.RAST.CDS.429 or Oleispira_sp._MAG_02__testmultiplegenomes.RAST.CDS.1853).
- H2O + L-Glutamine -> NH3 + L-Glutamate in the cytosol_0. L-Glutamine amidohydrolase (EC 3.5.1.2, 3.5.1.38, 6.3.5.4), encoded by Oleispira_sp._MAG_02__testmultiplegenomes.RAST.CDS.1190 or Oleispira_sp._MAG_02__testmultiplegenomes.RAST.CDS.247 or Oleispira_sp._MAG_02__testmultiplegenomes.RAST.CDS.950 or Oleispira_sp._MAG_02__testmultiplegenomes.RAST.CDS.1149.
- ATP + NH3 + L-Glutamate -> ADP + Phosphate + L-Glutamine + H+ in the cytosol_0. L-Glutamate:ammonia ligase (ADP-forming) (EC 6.3.1.2), encoded by Oleispira_sp._MAG_02__testmultiplegenomes.RAST.CDS.2086.
- 2 H2O + NADP + 1-Pyrroline-5-carboxylate <-> NADPH + L-Glutamate + H+ in the cytosol_0. S 1 pyrroline 5 carboxylate NADP plus oxidoreductase (EC 1.5.1.12), encoded by Oleispira_sp._MAG_02__testmultiplegenomes.RAST.CDS.1261 or Oleispira_sp._MAG_02__testmultiplegenomes.RAST.CDS.1262.